Phospholipid metabolism in Pseudonocardia petroleophila

Class: Lipid metabolism. Proteins placed by automatic annotation (unreviewed entries).

Other members. Genes: pgsA (H6H00_16755, A0A7G7MAX4), H6H00_24045 (A0A7G7MSQ2)
